LPS core biosynthesis in endosymbiont of Ridgeia piscesae

Class: Bacterial outer membrane biogenesis. Proteins placed by automatic annotation (unreviewed entries).

Member: D-glycero-beta-D-manno-heptose 1-phosphate adenylyltransferase (EC 2.7.7.70); D-glycero-beta-D-manno-heptose-7-phosphate kinase (EC 2.7.1.167). Genes: hldE (Ga0074115_12236, A0A0T5YYP2)
  D-glycero-beta-D-manno-heptose 1-phosphate + ATP + H(+) = ADP-D-glycero-beta-D-manno-heptose + diphosphate [RHEA:27465]
  D-glycero-beta-D-manno-heptose 7-phosphate + ATP = D-glycero-beta-D-manno-heptose 1,7-bisphosphate + ADP + H(+) [RHEA:27473]
Member: lipid IVA 3-deoxy-D-manno-octulosonic acid transferase (EC 2.4.99.12). Genes: Ga0074115_12233 (A0A0T5Z7B0)
  lipid IVA (E. coli) + CMP-3-deoxy-beta-D-manno-octulosonate = alpha-Kdo-(2->6)-lipid IVA (E. coli) + CMP + H(+) [RHEA:28066]
